MapMan bin: Solute transport > primary active transport > VHP PPase family
Species: Medicago truncatula
Database: MapMan bin assignment (PLAZA 5.0)
Identifier: 24.1.4
Parent bin: Solute transport > primary active transport
Child terms with annotated genes: Solute transport > primary active transport > VHP PPase family > proton-translocating pyrophosphatase (VHP1) (1); Solute transport > primary active transport > VHP PPase family > proton-translocating pyrophosphatase (VHP2) (1)

Solute transport > primary active transport > VHP PPase family > proton-translocating pyrophosphatase (VHP1) (1):
- Medtr4g115970

Solute transport > primary active transport > VHP PPase family > proton-translocating pyrophosphatase (VHP2) (1):
Medtr4g005280
